Organism: Rothia koreensis. Proteins placed by automatic annotation (unreviewed entries).

Sub-pathway: CTP from cytidine
Step 1 of 3: uridine/cytidine kinase (EC 2.7.1.48). Genes: GMA10_00095 (A0A7K1LEM7)
  uridine + ATP = UMP + ADP + H(+) [RHEA:16825]
  cytidine + ATP = CMP + ADP + H(+) [RHEA:24674]

Pathway: CTP biosynthesis via salvage pathway (pyrimidine metabolism) in Rothia koreensis.
